A KEGG organism pathway
Organism: Leptospirillum sp. Group II (Prokaryotes > Bacteria > Nitrospirota > Leptospirillum)
The steps and any description are KEGG's general ones. This genome's genes are matched to them by orthology.

## Reaction sequence 1
Step 1: UDP-glucose <=> UDP-alpha-D-galactose (R00291, EC 5.1.3.2). Catalysed by UDP-glucose 4-epimerase: ABH19_09045, ABH19_09190.
Step 2: UDP-alpha-D-galactose <=> UDP-alpha-D-galactofuranose (R00505, EC 5.4.99.9). Catalysed by UDP-galactopyranose mutase: ABH19_03735.

## Further reactions
* alpha-D-Galactose 1-phosphate + UDP-glucose <=> UDP-alpha-D-galactose + D-Glucose 1-phosphate. UDP-glucose + alpha-D-Galactose 1-phosphate <=> D-Glucose 1-phosphate + UDP-alpha-D-galactose (R00955, EC 2.7.7.12). Catalysed by UDPglucose--hexose-1-phosphate uridylyltransferase: ABH19_13045.
* alpha-D-Glucose <=> alpha-D-Glucose 6-phosphate. ATP + alpha-D-Glucose <=> ADP + alpha-D-Glucose 6-phosphate (R01786, EC 2.7.1.2). Catalysed by glucokinase: ABH19_03910, ABH19_04905.
* D-Glucose 1-phosphate <=> UDP-glucose. UTP + D-Glucose 1-phosphate <=> Diphosphate + UDP-glucose (R00289, EC 2.7.7.9). Catalysed by UTP--glucose-1-phosphate uridylyltransferase: ABH19_00685, ABH19_03610.
* D-Glucose 1-phosphate <=> alpha-D-Glucose 6-phosphate (R00959, EC 5.4.2.2). Catalysed by phosphoglucomutase: ABH19_06845; phosphomannomutase / phosphoglucomutase: ABH19_08580.

Name of this pathway: Galactose metabolism - Leptospirillum sp. Group II
KEGG pathway leg00052
Class: Metabolism > Carbohydrate metabolism

## Modules complete in this genome
* UDP-Galf biosynthesis, UDP-Glc => UDP-Galf (M01004)
